# Photosynthesis > photophosphorylation > cytochrome b6/f complex > assembly > CCS cytochrome f/c6 maturation system (system II) > assembly factor (Ccs5/CcdA)

Organism: Davidia involucrata
Source: MapMan bin assignment (PLAZA 5.0)

Genes assigned to this bin (1):
- Dinv22366

Identifier: 1.1.2.9.2.3
Parent bin: Photosynthesis > photophosphorylation > cytochrome b6/f complex > assembly > CCS cytochrome f/c6 maturation system (system II)
